Pyridoxal 5'-phosphate salvage in Balneicella halophila

Class: Cofactor metabolism. Proteins placed by automatic annotation (unreviewed entries).

Sub-pathway: pyridoxal 5'-phosphate from pyridoxine 5'-phosphate
Step 1 of 1: pyridoxal 5'-phosphate synthase (EC 1.4.3.5). Genes: pdxH (C7377_1214, A0A7L4UP47)
  pyridoxine 5'-phosphate + O2 = pyridoxal 5'-phosphate + H2O2 [RHEA:15149]
  pyridoxamine 5'-phosphate + O2 + H2O = pyridoxal 5'-phosphate + H2O2 + NH4(+) [RHEA:15817]
